Organism: Salix purpurea
Source: PlantRegMap
Method: promoter motif matches that lie in conserved elements or pass the FunTFBS conservation filter

Targets with a motif in a conserved element (33):
SapurV1A.0344s0110, SapurV1A.2077s0040, SapurV1A.1318s0060, SapurV1A.0001s0900, SapurV1A.0029s0660, SapurV1A.0507s0230, SapurV1A.0076s0480, SapurV1A.0168s0020, SapurV1A.0384s0090, SapurV1A.0363s0040, SapurV1A.0105s0140, SapurV1A.0076s0250, SapurV1A.0114s0430, SapurV1A.3696s0010, SapurV1A.0232s0020, SapurV1A.1081s0090, SapurV1A.2718s0010, SapurV1A.1007s0050, SapurV1A.0009s1190, SapurV1A.0535s0100, SapurV1A.0365s0220, SapurV1A.0123s0280, SapurV1A.0350s0100, SapurV1A.0102s0470, SapurV1A.0114s0400,
SapurV1A.0636s0160, SapurV1A.0168s0260, SapurV1A.0040s0440, SapurV1A.0208s0130, SapurV1A.2692s0010, SapurV1A.0041s0130, SapurV1A.0841s0060, SapurV1A.0192s0180

Regulon: SapurV1A.0378s0120 targets
